AGORA2 Enterorhabdus mucosicola DSM 19490: Glutamate metabolism
Organism: Enterorhabdus mucosicola DSM 19490
5 reactions and 7 genes.

- D-Glutamate ⇌ L-glutamate in the cytosol. glutamate racemase (EC 5.1.1.3), encoded by G503_RS0110670. MetaNetX MNXR31606.
- ATP + L-glutamate + Ammonium → ADP + L-glutamine + H+ + phosphate in the cytosol. Glutamine Synthetase (EC 6.3.1.2), encoded by (G503_RS0102580 or G503_RS0110265) or G503_RS0110820. Rhea 16172; KEGG R00253; MetaNetX MNXR100024.
- L-glutamine + H2O → L-glutamate + Ammonium in the cytosol. glutaminase (EC 1.4.1.13, 1.4.7.1, 3.5.1.2, 3.5.1.38, 4.3.3.6, 6.3.4.2, 6.3.5.2, 6.3.5.4, 6.3.5.5), encoded by G503_RS0112505. Rhea 15892; KEGG R00256; MetaNetX MNXR100030.
- L-glutamate + H2O + NADP+ ⇌ 2-Oxoglutarate + H+ + NADPH + Ammonium in the cytosol. glutamate dehydrogenase (NADP) (EC 1.4.1.4), encoded by G503_RS0107435. MetaNetX MNXR82980.
- 2 L-glutamate + NADP+ ⇌ 2-Oxoglutarate + L-glutamine + H+ + NADPH in the cytosol. L-Glutamate:NADP+ oxidoreductase (transaminating) (EC 1.4.1.13), encoded by unknown gene and G503_RS0102570. MetaNetX MNXR31609.